spermine and spermidine degradation III

Organism: Daucus carota subsp. Sativus
Source: CarrotCyc enzyme list, placed on PMN pathways by enzyme name (computationally predicted pathway/genome database)

Identifier: PWY-6441
Synonyms: polyamine degradation III
Pathway class: Spermine and Spermidine Degradation
Evidence in the reference record: computational

Summary (from the reference record of this pathway):
General Background Polyamines are widespread in both prokaryotes and eukaryotes, with spermine, spermidine, and putrescine being the most abundant ones. Polyamines play important roles in cell growth and differentiation, in responses to abiotic stress such as potassium deficiency, osmotic shock, drought and salt stress, and in plant-pathogen interactions. In plants, polyamines can be degraded via two routes, the so-called terminal catabolic pathway and the back-conversion pathway. In both cases, H2O2 was produced as a by-product. In the terminal catabolic pathway, plant apoplastic polyamine oxidases (PAOs) oxidize spermine and spermidine to 1,3-diaminopropane, H2O2 and the corresponding aminoaldehydes. These compounds cannot be converted directly to other polyamines. Therefore, this route is referred to as the terminal catabolic pathway [PMID 16406305]. In the back-conversion pathway, polyamines are interconverted. The peroxisome-localized PAOs oxidize spermine to spermidine, and consequently oxidize spermidine to putrescine [PMID 18583528]. Putrescine can be further degraded by putrescine oxidase (see putrescine degradation IV). About This Pathway In the back-conversion pathway, unlike in mammals where acetyl-derivatives of spermine and spemidine are the best substrates of PAOs, the plant PAOs characterized so far act much better on spermine and/or spermidine than their acetyl-derivatives [PMID 18583528, 18703589, 16778015].

Reactions in order:
1. spermine + dioxygen + H2O => spermidine + 3-aminopropanal + hydrogen peroxide (EC 1.5.3.17, 1.5.3.16; RXN-9015)
   enzyme: spermine oxidase, encoded by DCAR_022442, DCAR_006413, DCAR_009940, DCAR_011972, DCAR_029692, DCAR_009981, DCAR_003397, DCAR_029206, DCAR_009832, DCAR_010678, DCAR_022441, DCAR_022995
2. spermidine + dioxygen + H2O => putrescine + 3-aminopropanal + hydrogen peroxide (EC 1.5.3.17; RXN-12089)
   enzyme: spermidine oxidase, encoded by DCAR_022442, DCAR_006413, DCAR_009940, DCAR_011972, DCAR_029692, DCAR_009981, DCAR_003397, DCAR_029206, DCAR_009832, DCAR_010678, DCAR_022441, DCAR_022995

Genes (12): DCAR_022442, DCAR_006413, DCAR_009940, DCAR_011972, DCAR_029692, DCAR_009981, DCAR_003397, DCAR_029206, DCAR_009832, DCAR_010678, DCAR_022441, DCAR_022995
